A KEGG organism pathway
Organism: Sphingomonas hankookensis (Prokaryotes > Bacteria > Alphaproteobacteria > Sphingomonas)
Derived from the reference map by orthology, which does not show that the pathway is active here.

[Reactions]
* 1-Hydroxymethylnaphthalene => 1-Naphthaldehyde. 1-Hydroxymethylnaphthalene + NAD+ <=> 1-Naphthaldehyde + NADH + H+ (R06917, EC 1.1.1.1). Catalysed by S-(hydroxymethyl)glutathione dehydrogenase / alcohol dehydrogenase: PPZ50_08655, PPZ50_17395, PPZ50_04545.
* (2-Naphthyl)methanol => 2-Naphthaldehyde. (2-Naphthyl)methanol + NAD+ <=> 2-Naphthaldehyde + NADH + H+ (R06927, EC 1.1.1.1). Catalysed by S-(hydroxymethyl)glutathione dehydrogenase / alcohol dehydrogenase: PPZ50_08655, PPZ50_17395, PPZ50_04545.

This pathway is Naphthalene degradation - Sphingomonas hankookensis.
KEGG pathway shan00626
Class: Metabolism > Xenobiotics biodegradation and metabolism
